# Pinene, camphor and geraniol degradation - Bacillus weihaiensis
KEGG pathway bwh00907
Organism: Bacillus weihaiensis (Prokaryotes > Bacteria > Bacilli > Bacillus)
Derived from the reference map by orthology, which does not show that the pathway is active here.
Class: Metabolism > Metabolism of terpenoids and polyketides

Reactions
- 3-Hydroxy-3-(4-methylpent-3-en-1-yl)glutaryl-CoA => 7-Methyl-3-oxo-6-octenoyl-CoA. 3-Hydroxy-3-(4-methylpent-3-en-1-yl)glutaryl-CoA <=> 7-Methyl-3-oxo-6-octenoyl-CoA + Acetate (R08090, EC 4.1.3.4). Catalysed by hydroxymethylglutaryl-CoA lyase: A9C19_08840.
- 7-Methyl-3-oxo-6-octenoyl-CoA => 5-Methylhex-4-enoyl-CoA. 7-Methyl-3-oxo-6-octenoyl-CoA + CoA <=> 5-Methylhex-4-enoyl-CoA + Acetyl-CoA (R08091, EC 2.3.1.16). Catalysed by acetyl-CoA acyltransferase: A9C19_02790.
- 5-Methyl-3-oxo-4-hexenoyl-CoA => 3-Methylcrotonyl-CoA. 5-Methyl-3-oxo-4-hexenoyl-CoA + CoA <=> 3-Methylcrotonyl-CoA + Acetyl-CoA (R08095, EC 2.3.1.16). Catalysed by acetyl-CoA acyltransferase: A9C19_02790.
